A KEGG organism pathway
Organism: Porphyromonas sp. oral taxon 275 (Prokaryotes > Bacteria > Bacteroidota > Porphyromonas)
The steps and any description are KEGG's general ones. This genome's genes are matched to them by orthology.

## Genes
- J4862_06510: DUF4981 domain-containing protein [K01190; EC 3.2.1.23]
- J4862_07160: DUF4982 domain-containing protein [K01190; EC 3.2.1.23]
- J4862_08215: DUF4981 domain-containing protein [K01190; EC 3.2.1.23]
- J4862_01035: family 20 glycosylhydrolase [K12373; EC 3.2.1.52]
- J4862_03440: family 20 glycosylhydrolase [K12373; EC 3.2.1.52]
- J4862_00295: glycoside hydrolase family 2 protein [K01192; EC 3.2.1.25]
- J4862_03080: alpha-L-fucosidase [K01206; EC 3.2.1.51]
- J4862_07550: alpha-L-fucosidase [K01206; EC 3.2.1.51]

The pathway described above: Other glycan degradation - Porphyromonas sp. oral taxon 275
KEGG pathway porp00511
Class: Metabolism > Glycan biosynthesis and metabolism
